Organism: Panicum hallii
Source: MapMan bin assignment (PLAZA 5.0)

Genes assigned to this bin (3):
- Pahal.2G000500
- Pahal.9G521500
- Pahal.5G469300

MapMan bin: Lipid metabolism > galactolipid and sulfolipid biosynthesis > UDP-sulfoquinovose:DAG sulfoquinovosyltransferase
Identifier: 5.3.7
Parent bin: Lipid metabolism > galactolipid and sulfolipid biosynthesis
